Pathway: Pentose phosphate pathway - Leopardus geoffroyi (Geoffroy's cat)
KEGG pathway lgf00030
Organism: Leopardus geoffroyi (Geoffroy's cat) (Eukaryotes > Animals > Mammals > Carnivora)
Genes are placed on KEGG's reference pathway by orthology. The organism may not use every step.
Class: Metabolism > Carbohydrate metabolism

The pentose phosphate pathway is a process of glucose turnover that produces NADPH as reducing equivalents and pentoses as essential parts of nucleotides. There are two different phases in the pathway. One is irreversible oxidative phase in which glucose-6P is converted to ribulose-5P by oxidative decarboxylation, and NADPH is generated. The other is reversible non-oxidative phase in which phosphorylated sugars are interconverted to generate xylulose-5P, ribulose-5P, and ribose-5P. Phosphoribosyl pyrophosphate (PRPP) formed from ribose-5P is an activated compound used in the biosynthesis of histidine and purine/pyrimidine nucleotides. This pathway map also shows the Entner-Doudoroff pathway where 6-P-gluconate is dehydrated and then cleaved into pyruvate and glyceraldehyde-3P.

## Pentose phosphate pathway (Pentose phosphate cycle) (module M00004, complete in this genome)
1) beta-D-Glucose 6-phosphate => D-Glucono-1,5-lactone 6-phosphate. beta-D-Glucose 6-phosphate + NADP+ <=> D-Glucono-1,5-lactone 6-phosphate + NADPH + H+ (R02736, EC 1.1.1.363, 1.1.1.49). Catalysed by glucose-6-phosphate 1-dehydrogenase: G6PD (123594796); hexose-6-phosphate dehydrogenase: H6PD (123597155). Alternatively: beta-D-Glucose 6-phosphate + NAD+ <=> D-Glucono-1,5-lactone 6-phosphate + NADH + H+ (R10907, EC 1.1.1.363). Catalysed by glucose-6-phosphate 1-dehydrogenase: G6PD.
2) D-Glucono-1,5-lactone 6-phosphate => 6-Phospho-D-gluconate. D-Glucono-1,5-lactone 6-phosphate + H2O <=> 6-Phospho-D-gluconate (R02035, EC 3.1.1.31). Catalysed by 6-phosphogluconolactonase: PGLS (123607385); hexose-6-phosphate dehydrogenase: H6PD.
3) 6-Phospho-D-gluconate => D-Ribulose 5-phosphate. 6-Phospho-D-gluconate + NADP+ <=> D-Ribulose 5-phosphate + CO2 + NADPH + H+ (R01528, EC 1.1.1.44). Catalysed by 6-phosphogluconate dehydrogenase: PGD (123599802). Alternatively: 6-Phospho-D-gluconate + NAD+ <=> D-Ribulose 5-phosphate + CO2 + NADH + H+ (R10221, EC 1.1.1.343). Catalysed by 6-phosphogluconate dehydrogenase: PGD.
4) D-Ribulose 5-phosphate <=> D-Xylulose 5-phosphate (R01529, EC 5.1.3.1). Catalysed by ribulose-phosphate 3-epimerase: RPE (123599404).
5) From the product of step 3: D-Ribulose 5-phosphate <=> D-Ribose 5-phosphate. D-Ribose 5-phosphate <=> D-Ribulose 5-phosphate (R01056, EC 5.3.1.6). Catalysed by ribose 5-phosphate isomerase A: RPIA (123581096).
6) D-Ribose 5-phosphate + D-Xylulose 5-phosphate <=> Sedoheptulose 7-phosphate + D-Glyceraldehyde 3-phosphate. Sedoheptulose 7-phosphate + D-Glyceraldehyde 3-phosphate <=> D-Ribose 5-phosphate + D-Xylulose 5-phosphate (R01641, EC 2.2.1.1). Catalysed by transketolase: TKTL2 (123590658), TKTL1 (123594710), TKT (123605744).
7) Sedoheptulose 7-phosphate + D-Glyceraldehyde 3-phosphate <=> D-Erythrose 4-phosphate + D-Fructose 6-phosphate (R08575, EC 2.2.1.2). Catalysed by transaldolase: TALDO1 (123602126).
8) D-Erythrose 4-phosphate + D-Xylulose 5-phosphate <=> D-Fructose 6-phosphate + D-Glyceraldehyde 3-phosphate. D-Fructose 6-phosphate + D-Glyceraldehyde 3-phosphate <=> D-Erythrose 4-phosphate + D-Xylulose 5-phosphate (R01067, EC 2.2.1.1). Catalysed by transketolase: TKTL2, TKTL1, TKT.
9) D-Fructose 6-phosphate <=> alpha-D-Glucose 6-phosphate. alpha-D-Glucose 6-phosphate <=> D-Fructose 6-phosphate (R13199, EC 5.3.1.9). Catalysed by glucose-6-phosphate isomerase: GPI (123579029).
10) alpha-D-Glucose 6-phosphate <=> beta-D-Glucose 6-phosphate (R02739, EC 5.3.1.9). Catalysed by glucose-6-phosphate isomerase: GPI.

## Further reactions
D-Fructose 6-phosphate => D-Fructose 1,6-bisphosphate. ATP + D-Fructose 6-phosphate <=> ADP + D-Fructose 1,6-bisphosphate (R00756, EC 2.7.1.11). Catalysed by 6-phosphofructokinase 1: PFKM (123590348), PFKP (123590870), PFKL (123610489).
D-Fructose 1,6-bisphosphate <=> D-Glyceraldehyde 3-phosphate. D-Fructose 1,6-bisphosphate <=> Glycerone phosphate + D-Glyceraldehyde 3-phosphate (R01068, EC 4.1.2.13). Catalysed by fructose-bisphosphate aldolase, class I: ALDOA (123589432), ALDOB (123593710), ALDOC (123603256).
D-Ribose 5-phosphate <=> 5-Phospho-alpha-D-ribose 1-diphosphate. ATP + D-Ribose 5-phosphate <=> AMP + 5-Phospho-alpha-D-ribose 1-diphosphate (R01049, EC 2.7.6.1). Catalysed by ribose-phosphate pyrophosphokinase: PRPS2 (123594126), PRPS1 (123594232), PRPS1L1 (123606522).
D-Fructose 1,6-bisphosphate => D-Fructose 6-phosphate. D-Fructose 1,6-bisphosphate + H2O <=> D-Fructose 6-phosphate + Orthophosphate (R00762, EC 3.1.3.11). Catalysed by fructose-1,6-bisphosphatase I: FBP1 (123592515), FBP2 (123592903).
alpha-D-Glucose 6-phosphate <=> beta-D-Fructose 6-phosphate (R02740, EC 5.3.1.9). Catalysed by glucose-6-phosphate isomerase: GPI.
D-Gluconic acid => 6-Phospho-D-gluconate. ATP + D-Gluconic acid <=> ADP + 6-Phospho-D-gluconate (R01737, EC 2.7.1.12). Catalysed by gluconokinase: IDNK (123593496).
D-Glycerate => 2-Phospho-D-glycerate. D-Glycerate + ATP <=> 2-Phospho-D-glycerate + ADP (R08572, EC 2.7.1.165). Catalysed by glycerate 2-kinase: GLYCTK (123605714).
D-Glucono-1,5-lactone => D-Gluconic acid. D-Glucono-1,5-lactone + H2O <=> D-Gluconic acid (R01519, EC 3.1.1.17). Catalysed by gluconolactonase: RGN (123594662).
D-Ribose <=> D-Ribose 5-phosphate. ATP + D-Ribose <=> ADP + D-Ribose 5-phosphate (R01051, EC 2.7.1.15). Catalysed by ribokinase: RBKS (123581304).
alpha-D-Ribose 1-phosphate <=> D-Ribose 5-phosphate (R01057, EC 5.4.2.2, 5.4.2.7). Catalysed by phosphoglucomutase: PGM1 (123598006); phosphoglucomutase / phosphopentomutase: PGM2 (123596076).
Sedoheptulose => Sedoheptulose 7-phosphate. ATP + Sedoheptulose <=> ADP + Sedoheptulose 7-phosphate (R01844, EC 2.7.1.14). Catalysed by sedoheptulokinase: SHPK (123603168).
2-Deoxy-D-ribose 1-phosphate <=> 2-Deoxy-D-ribose 5-phosphate (R02749, EC 5.4.2.7). Catalysed by phosphoglucomutase / phosphopentomutase: PGM2.
2-Deoxy-D-ribose 5-phosphate <=> D-Glyceraldehyde 3-phosphate. 2-Deoxy-D-ribose 5-phosphate <=> D-Glyceraldehyde 3-phosphate + Acetaldehyde (R01066, EC 4.1.2.4). Catalysed by deoxyribose-phosphate aldolase: DERA (123589909).
Deoxyribose <=> 2-Deoxy-D-ribose 5-phosphate. 2-Deoxy-D-ribose 5-phosphate + ADP <=> Deoxyribose + ATP (R02750, EC 2.7.1.15). Catalysed by ribokinase: RBKS.

## Modules complete in this genome
Pentose phosphate pathway (Pentose phosphate cycle) (M00004)
PRPP biosynthesis, ribose-5P => PRPP (M00005)
Pentose phosphate pathway, oxidative phase, glucose-6P => ribulose-5P (M00006)
Pentose phosphate pathway, non-oxidative phase, fructose-6P => ribose-5P (M00007)
